Glycolate biosynthesis in Stenotrophomonas acidaminiphila

Class: Organic acid metabolism. Proteins placed by automatic annotation (unreviewed entries).

Sub-pathway: glycolate from 2-phosphoglycolate
Step 1 of 1: phosphoglycolate phosphatase (EC 3.1.3.18). Genes: gph (AOT14_05880, A0A0S1AW66), AOT14_15840 (A0A0S1AYT2)
  2-phosphoglycolate + H2O = glycolate + phosphate [RHEA:14369]
